Clusters of the STRING functional association network
Organism: Pseudonocardia autotrophica
Each line gives the genes, then the name.

hypD (Hydrogenase expression/formation protein HypD); hypC (Hydrogenase isoenzymes formation protein HypC); hypE (Hydrogenase expression/formation protein HypE); HypC_1 (Hydrogenase 2 accessory protein HypG); hypF (Carbamoyltransferase HypF); hybD (Hydrogenase 2 maturation protease); HybC (Periplasmic [NiFeSe] hydrogenase large subunit); hydA (Periplasmic [NiFe] hydrogenase small subunit precursor); hypA (Hydrogenase nickel incorporation protein); hypB (Hydrogenase isoenzymes nickel incorporation protein HypB) -> Mixed, incl. ATPase complex, and Carbon dioxide binding
hypD (Hydrogenase expression/formation protein HypD); hypC (Hydrogenase isoenzymes formation protein HypC); hypE (Hydrogenase expression/formation protein HypE); HypC_1 (Hydrogenase 2 accessory protein HypG); hypF (Carbamoyltransferase HypF) -> ATPase complex, and Carbon dioxide binding
gmhA (Phosphoheptose isomerase); OSY34708.1 (HupF/HypC family protein); OSY34711.1 (NHL repeat protein); nfuA (Fe/S biogenesis protein NfuA); OSY34713.1 (Hypothetical protein) -> D-sedoheptulose 7-phosphate isomerase activity, and Rieske-like [2Fe-2S] domain
gppA_1 (Guanosine-5'-triphosphate,3'-diphosphate pyrophosphatase); ppk (Polyphosphate kinase); OSY42778.1 (Polyphosphate kinase 2 (PPK2)); phoD_1 (Alkaline phosphatase D precursor); gppA_2 (Guanosine-5'-triphosphate,3'-diphosphate pyrophosphatase); OSY42379.1 (Hypothetical protein); yxeP_1 (Putative hydrolase YxeP); relA (Bifunctional (p)ppGpp synthase/hydrolase relA); abgB (P-aminobenzoyl-glutamate hydrolase subunit B); OSY41572.1 (Vacuole effluxer Atg22 like protein); ugpQ_1 (Glycerophosphoryl diester phosphodiesterase); OSY41575.1 (BFD-like [2Fe-2S] binding domain protein); OSY40912.1 (Hypothetical protein); abgT (P-aminobenzoyl-glutamate transport protein); eutC (Ethanolamine ammonia-lyase light chain); eutB (Ethanolamine ammonia-lyase heavy chain); OSY40916.1 (Hypothetical protein); OSY40591.1 (Hypothetical protein); oxlT_1 (Oxalate:formate antiporter); OSY40133.1 (Hypothetical protein); phoD_2 (Alkaline phosphatase D precursor); desVI (dTDP-3-amino-3,4, 6-trideoxy-alpha-D-glucopyranose); OSY40191.1 (Hypothetical protein); OSY40192.1 (Hypothetical protein); OSY40193.1 (Hypothetical protein); iphP_2 (Tyrosine-protein phosphatase precursor); phnE_1 (Phosphate-import permease protein PhnE); phnC_1 (Phosphate-import ATP-binding protein PhnC); phnD_1 (Phosphate-import protein PhnD precursor); PhoU_2 (Hypothetical protein); PhoU_1 (Hypothetical protein); pstB (Phosphate import ATP-binding protein PstB); pstA_1 (Phosphate transport system permease protein PstA); pstC_1 (Phosphate transport system permease protein PstC); pstS2 (Phosphate-binding protein PstS 2 precursor); yxeP_2 (Putative hydrolase YxeP); OSY37467.1 (Transposase DDE domain protein); ugpQ_2 (Glycerophosphoryl diester phosphodiesterase); OSY36613.1 (Hypothetical protein); pstS (Phosphate-binding protein PstS precursor); pstC_2 (Phosphate transport system permease protein PstC); pstA_2 (Phosphate transport system permease protein PstA); pstB3 (Phosphate import ATP-binding protein PstB 3); arsR_1 (Arsenical resistance operon repressor); Ppk2 (Polyphosphate kinase 2 (PPK2)); phnM (Alpha-D-ribose 1-methylphosphonate 5-triphosphate diphosphatase); phnC_2 (Phosphate-import ATP-binding protein PhnC); phnD_2 (Phosphate-import protein PhnD precursor); phnE_2 (Phosphate-import permease protein PhnE); ptxD (Phosphonate dehydrogenase); yegW (Putative HTH-type transcriptional regulator YegW); queC (7-cyano-7-deazaguanine synthase); queE (7-carboxy-7-deazaguanine synthase); queD (6-carboxy-5,6,7,8-tetrahydropterin synthase) -> Mixed, incl. Phosphate ion transport, and Polyphosphate kinase activity
gppA_1 (Guanosine-5'-triphosphate,3'-diphosphate pyrophosphatase); ppk (Polyphosphate kinase); OSY42778.1 (Polyphosphate kinase 2 (PPK2)); gppA_2 (Guanosine-5'-triphosphate,3'-diphosphate pyrophosphatase); OSY42379.1 (Hypothetical protein); relA (Bifunctional (p)ppGpp synthase/hydrolase relA); desVI (dTDP-3-amino-3,4, 6-trideoxy-alpha-D-glucopyranose); OSY40191.1 (Hypothetical protein); OSY40192.1 (Hypothetical protein); OSY40193.1 (Hypothetical protein); iphP_2 (Tyrosine-protein phosphatase precursor); phnE_1 (Phosphate-import permease protein PhnE); phnC_1 (Phosphate-import ATP-binding protein PhnC); phnD_1 (Phosphate-import protein PhnD precursor); PhoU_2 (Hypothetical protein); PhoU_1 (Hypothetical protein); pstB (Phosphate import ATP-binding protein PstB); pstA_1 (Phosphate transport system permease protein PstA); pstC_1 (Phosphate transport system permease protein PstC); pstS2 (Phosphate-binding protein PstS 2 precursor); OSY37467.1 (Transposase DDE domain protein); OSY36613.1 (Hypothetical protein); pstS (Phosphate-binding protein PstS precursor); pstC_2 (Phosphate transport system permease protein PstC); pstA_2 (Phosphate transport system permease protein PstA); pstB3 (Phosphate import ATP-binding protein PstB 3); arsR_1 (Arsenical resistance operon repressor); Ppk2 (Polyphosphate kinase 2 (PPK2)); phnM (Alpha-D-ribose 1-methylphosphonate 5-triphosphate diphosphatase); phnC_2 (Phosphate-import ATP-binding protein PhnC); phnD_2 (Phosphate-import protein PhnD precursor); phnE_2 (Phosphate-import permease protein PhnE); ptxD (Phosphonate dehydrogenase); yegW (Putative HTH-type transcriptional regulator YegW) -> Mixed, incl. Phosphate ion transport, and Polyphosphate kinase activity
gppA_1 (Guanosine-5'-triphosphate,3'-diphosphate pyrophosphatase); ppk (Polyphosphate kinase); OSY42778.1 (Polyphosphate kinase 2 (PPK2)); gppA_2 (Guanosine-5'-triphosphate,3'-diphosphate pyrophosphatase); OSY42379.1 (Hypothetical protein); relA (Bifunctional (p)ppGpp synthase/hydrolase relA); PhoU_2 (Hypothetical protein); PhoU_1 (Hypothetical protein); pstB (Phosphate import ATP-binding protein PstB); pstA_1 (Phosphate transport system permease protein PstA); pstC_1 (Phosphate transport system permease protein PstC); pstS2 (Phosphate-binding protein PstS 2 precursor); OSY37467.1 (Transposase DDE domain protein); OSY36613.1 (Hypothetical protein); pstS (Phosphate-binding protein PstS precursor); pstC_2 (Phosphate transport system permease protein PstC); pstA_2 (Phosphate transport system permease protein PstA); pstB3 (Phosphate import ATP-binding protein PstB 3); arsR_1 (Arsenical resistance operon repressor); Ppk2 (Polyphosphate kinase 2 (PPK2)) -> Phosphate ion transport, and Polyphosphate kinase activity
PhoU_2 (Hypothetical protein); PhoU_1 (Hypothetical protein); pstB (Phosphate import ATP-binding protein PstB); pstA_1 (Phosphate transport system permease protein PstA); pstC_1 (Phosphate transport system permease protein PstC); pstS2 (Phosphate-binding protein PstS 2 precursor); OSY37467.1 (Transposase DDE domain protein); OSY36613.1 (Hypothetical protein); pstS (Phosphate-binding protein PstS precursor); pstC_2 (Phosphate transport system permease protein PstC); pstA_2 (Phosphate transport system permease protein PstA); pstB3 (Phosphate import ATP-binding protein PstB 3); arsR_1 (Arsenical resistance operon repressor) -> Phosphate ion transport
pstB (Phosphate import ATP-binding protein PstB); pstA_1 (Phosphate transport system permease protein PstA); pstC_1 (Phosphate transport system permease protein PstC); pstS2 (Phosphate-binding protein PstS 2 precursor); pstS (Phosphate-binding protein PstS precursor); pstC_2 (Phosphate transport system permease protein PstC); pstA_2 (Phosphate transport system permease protein PstA); pstB3 (Phosphate import ATP-binding protein PstB 3) -> Phosphate ion transmembrane transport, and Phosphate ABC transporter, permease protein PstC
fumC (Fumarate hydratase class II); SfcA (NAD-dependent malic enzyme); cfiB (2-oxoglutarate carboxylase small subunit); OSY40566.1 (NAD-dependent malic enzyme); mdh_1 (Malate dehydrogenase); mdh_2 (Malate dehydrogenase); ppc (Phosphoenolpyruvate carboxylase); citA (Citrate synthase 1); gltA2 (Citrate synthase 1); fumA (Fumarate hydratase class I, aerobic); pckG (Phosphoenolpyruvate carboxykinase [GTP]) -> Mixed, incl. Malate metabolic process, and Phosphoenolpyruvate carboxykinase activity
gppA_1 (Guanosine-5'-triphosphate,3'-diphosphate pyrophosphatase); ppk (Polyphosphate kinase); OSY42778.1 (Polyphosphate kinase 2 (PPK2)); gppA_2 (Guanosine-5'-triphosphate,3'-diphosphate pyrophosphatase); relA (Bifunctional (p)ppGpp synthase/hydrolase relA); Ppk2 (Polyphosphate kinase 2 (PPK2)) -> Polyphosphate kinase activity, and Ppx/GppA phosphatase
desVI (dTDP-3-amino-3,4, 6-trideoxy-alpha-D-glucopyranose); OSY40191.1 (Hypothetical protein); OSY40192.1 (Hypothetical protein); OSY40193.1 (Hypothetical protein); iphP_2 (Tyrosine-protein phosphatase precursor); phnE_1 (Phosphate-import permease protein PhnE); phnC_1 (Phosphate-import ATP-binding protein PhnC); phnD_1 (Phosphate-import protein PhnD precursor); phnM (Alpha-D-ribose 1-methylphosphonate 5-triphosphate diphosphatase); phnC_2 (Phosphate-import ATP-binding protein PhnC); phnD_2 (Phosphate-import protein PhnD precursor); phnE_2 (Phosphate-import permease protein PhnE); ptxD (Phosphonate dehydrogenase); yegW (Putative HTH-type transcriptional regulator YegW) -> Mixed, incl. Organic phosphonate transport, and Phosphate/phosphite/phosphonate ABC transporter, periplasmic binding protein
fumC (Fumarate hydratase class II); mdh_1 (Malate dehydrogenase); mdh_2 (Malate dehydrogenase); citA (Citrate synthase 1); fumA (Fumarate hydratase class I, aerobic) -> L-lactate/malate dehydrogenase, and Fumarate metabolic process
phnE_1 (Phosphate-import permease protein PhnE); phnC_1 (Phosphate-import ATP-binding protein PhnC); phnD_1 (Phosphate-import protein PhnD precursor); phnC_2 (Phosphate-import ATP-binding protein PhnC); phnD_2 (Phosphate-import protein PhnD precursor); phnE_2 (Phosphate-import permease protein PhnE) -> Organic phosphonate transport, and Phosphate/phosphite/phosphonate ABC transporter, periplasmic binding protein
desVI (dTDP-3-amino-3,4, 6-trideoxy-alpha-D-glucopyranose); OSY40191.1 (Hypothetical protein); OSY40192.1 (Hypothetical protein); OSY40193.1 (Hypothetical protein); iphP_2 (Tyrosine-protein phosphatase precursor) -> Mixed, incl. Myosin phosphatase activity, and Tetracyclin repressor-like, C-terminal domain
phoD_1 (Alkaline phosphatase D precursor); yxeP_1 (Putative hydrolase YxeP); abgB (P-aminobenzoyl-glutamate hydrolase subunit B); OSY41572.1 (Vacuole effluxer Atg22 like protein); ugpQ_1 (Glycerophosphoryl diester phosphodiesterase); OSY41575.1 (BFD-like [2Fe-2S] binding domain protein); OSY40912.1 (Hypothetical protein); abgT (P-aminobenzoyl-glutamate transport protein); eutC (Ethanolamine ammonia-lyase light chain); eutB (Ethanolamine ammonia-lyase heavy chain); OSY40916.1 (Hypothetical protein); OSY40591.1 (Hypothetical protein); oxlT_1 (Oxalate:formate antiporter); OSY40133.1 (Hypothetical protein); phoD_2 (Alkaline phosphatase D precursor); yxeP_2 (Putative hydrolase YxeP); ugpQ_2 (Glycerophosphoryl diester phosphodiesterase); queC (7-cyano-7-deazaguanine synthase); queE (7-carboxy-7-deazaguanine synthase); queD (6-carboxy-5,6,7,8-tetrahydropterin synthase) -> Mixed, incl. Amidohydrolase, and Queuosine metabolic process
yxeP_1 (Putative hydrolase YxeP); abgB (P-aminobenzoyl-glutamate hydrolase subunit B); OSY41572.1 (Vacuole effluxer Atg22 like protein); ugpQ_1 (Glycerophosphoryl diester phosphodiesterase); OSY41575.1 (BFD-like [2Fe-2S] binding domain protein); OSY40912.1 (Hypothetical protein); abgT (P-aminobenzoyl-glutamate transport protein); eutC (Ethanolamine ammonia-lyase light chain); eutB (Ethanolamine ammonia-lyase heavy chain); OSY40916.1 (Hypothetical protein); yxeP_2 (Putative hydrolase YxeP); ugpQ_2 (Glycerophosphoryl diester phosphodiesterase) -> Mixed, incl. Amidohydrolase, and Ethanolamine ammonia-lyase complex
ugpQ_1 (Glycerophosphoryl diester phosphodiesterase); OSY40912.1 (Hypothetical protein); eutC (Ethanolamine ammonia-lyase light chain); eutB (Ethanolamine ammonia-lyase heavy chain); OSY40916.1 (Hypothetical protein); ugpQ_2 (Glycerophosphoryl diester phosphodiesterase) -> Ethanolamine ammonia-lyase complex, and Glycerophosphodiester phosphodiesterase domain
phoD_1 (Alkaline phosphatase D precursor); OSY40591.1 (Hypothetical protein); phoD_2 (Alkaline phosphatase D precursor); queC (7-cyano-7-deazaguanine synthase); queE (7-carboxy-7-deazaguanine synthase); queD (6-carboxy-5,6,7,8-tetrahydropterin synthase) -> Queuosine metabolic process, and Phospholipase D, N-terminal
OSY43931.1 (CsbD-like protein); OSY43238.1 (Hypothetical protein); OSY43239.1 (Hypothetical protein); OSY43297.1 (Universal stress protein/MT2061); OSY43315.1 (Universal stress protein/MT2061); OSY42747.1 (Universal stress protein/MT2061); OSY42748.1 (Phosphotransferase enzyme family protein); cdhR_2 (HTH-type transcriptional regulator CdhR); OSY42750.1 (Hypothetical protein); OSY42751.1 (Hypothetical protein); mscL_1 (Large-conductance mechanosensitive channel); aroG_1 (Phospho-2-dehydro-3-deoxyheptonate aldolase, Phe-sensitive); OSY42400.1 (2-oxoglutaramate amidase); corA_1 (Magnesium transport protein CorA); OSY42185.1 (Hypothetical protein); OSY42187.1 (Putative neutral zinc metallopeptidase); OSY41421.1 (Hypothetical protein); OSY40123.1 (Hypothetical protein); OSY40124.1 (Hypothetical protein); rpoE (ECF RNA polymerase sigma-E factor); OSY40126.1 (CsbD-like protein); OSY40127.1 (Hypothetical protein); OSY39852.1 (Hypothetical protein); aviRa (23S rRNA (guanine(2535)-N(1))-methyltransferase); OSY39673.1 (Pyridoxamine 5'-phosphate oxidase); OSY39674.1 (Hypothetical protein); OSY39675.1 (Hypothetical protein); OSY39676.1 (Hypothetical protein); OSY39389.1 (Hypothetical protein); OSY39258.1 (AAA-like domain protein); ftpA (Fine tangled pili major subunit); OSY38484.1 (Universal stress protein); OSY38276.1 (Universal stress protein/MT2698); OSY37850.1 (Acetyltransferase (GNAT) family protein); yigZ (IMPACT family member YigZ); OSY37852.1 (Hypothetical protein); osmC (Peroxiredoxin OsmC); corA_3 (Magnesium transport protein CorA); OSY36739.1 (Hypothetical protein); efe (2-oxoglutarate-dependent ethylene/succinate-forming enzyme); OSY36633.1 (Hypothetical protein); OSY36429.1 (Hypothetical protein); OSY36431.1 (Hypothetical protein); OSY36255.1 (Acetyltransferase (GNAT) family protein); OSY36256.1 (Hypothetical protein); stp_6 (Multidrug resistance protein stp); OSY36258.1 (Hypothetical protein); OSY36259.1 (NADPH-dependent FMN reductase); OSY36260.1 (Putative HTH-type transcriptional regulator/MT0914); OSY36262.1 (MarR family protein); hslR (Heat shock protein 15); OSY35371.1 (Hypothetical protein); OSY35269.1 (Universal stress protein/MSMEI_3859); dps (DNA protection during starvation protein); OSY34490.1 (Hypothetical protein); OSY34491.1 (Hypothetical protein) -> Mostly uncharacterized, incl. Response to hypoxia, and CsbD-like
OSY43931.1 (CsbD-like protein); OSY43238.1 (Hypothetical protein); OSY43239.1 (Hypothetical protein); OSY43297.1 (Universal stress protein/MT2061); OSY43315.1 (Universal stress protein/MT2061); OSY42747.1 (Universal stress protein/MT2061); OSY42748.1 (Phosphotransferase enzyme family protein); cdhR_2 (HTH-type transcriptional regulator CdhR); OSY42750.1 (Hypothetical protein); OSY42751.1 (Hypothetical protein); OSY41421.1 (Hypothetical protein); OSY40123.1 (Hypothetical protein); OSY40124.1 (Hypothetical protein); rpoE (ECF RNA polymerase sigma-E factor); OSY40126.1 (CsbD-like protein); OSY40127.1 (Hypothetical protein); OSY39852.1 (Hypothetical protein); aviRa (23S rRNA (guanine(2535)-N(1))-methyltransferase); OSY39673.1 (Pyridoxamine 5'-phosphate oxidase); OSY39674.1 (Hypothetical protein); OSY39675.1 (Hypothetical protein); OSY39676.1 (Hypothetical protein); OSY39389.1 (Hypothetical protein); ftpA (Fine tangled pili major subunit); OSY38484.1 (Universal stress protein); OSY38276.1 (Universal stress protein/MT2698); osmC (Peroxiredoxin OsmC); OSY36739.1 (Hypothetical protein); efe (2-oxoglutarate-dependent ethylene/succinate-forming enzyme); OSY36633.1 (Hypothetical protein); OSY36429.1 (Hypothetical protein); OSY36431.1 (Hypothetical protein); OSY36255.1 (Acetyltransferase (GNAT) family protein); OSY36256.1 (Hypothetical protein); stp_6 (Multidrug resistance protein stp); OSY36258.1 (Hypothetical protein); OSY36259.1 (NADPH-dependent FMN reductase); OSY36260.1 (Putative HTH-type transcriptional regulator/MT0914); OSY36262.1 (MarR family protein); OSY35269.1 (Universal stress protein/MSMEI_3859); dps (DNA protection during starvation protein); OSY34490.1 (Hypothetical protein); OSY34491.1 (Hypothetical protein) -> Mixed, incl. Response to hypoxia, and CsbD-like
OSY43931.1 (CsbD-like protein); OSY43238.1 (Hypothetical protein); OSY43239.1 (Hypothetical protein); OSY43297.1 (Universal stress protein/MT2061); OSY43315.1 (Universal stress protein/MT2061); OSY41421.1 (Hypothetical protein); OSY40123.1 (Hypothetical protein); OSY40124.1 (Hypothetical protein); rpoE (ECF RNA polymerase sigma-E factor); OSY40126.1 (CsbD-like protein); OSY40127.1 (Hypothetical protein); OSY39852.1 (Hypothetical protein); aviRa (23S rRNA (guanine(2535)-N(1))-methyltransferase); OSY39673.1 (Pyridoxamine 5'-phosphate oxidase); OSY39674.1 (Hypothetical protein); OSY39675.1 (Hypothetical protein); OSY39676.1 (Hypothetical protein); OSY39389.1 (Hypothetical protein); ftpA (Fine tangled pili major subunit); OSY38484.1 (Universal stress protein); OSY38276.1 (Universal stress protein/MT2698); osmC (Peroxiredoxin OsmC); OSY36739.1 (Hypothetical protein); efe (2-oxoglutarate-dependent ethylene/succinate-forming enzyme); OSY36633.1 (Hypothetical protein); OSY36429.1 (Hypothetical protein); OSY36431.1 (Hypothetical protein); OSY36255.1 (Acetyltransferase (GNAT) family protein); OSY36256.1 (Hypothetical protein); stp_6 (Multidrug resistance protein stp); OSY36258.1 (Hypothetical protein); OSY36259.1 (NADPH-dependent FMN reductase); OSY36260.1 (Putative HTH-type transcriptional regulator/MT0914); OSY36262.1 (MarR family protein); OSY35269.1 (Universal stress protein/MSMEI_3859); dps (DNA protection during starvation protein); OSY34490.1 (Hypothetical protein); OSY34491.1 (Hypothetical protein) -> Mixed, incl. Response to hypoxia, and CsbD-like
OSY43931.1 (CsbD-like protein); OSY43238.1 (Hypothetical protein); OSY43239.1 (Hypothetical protein); OSY43297.1 (Universal stress protein/MT2061); OSY43315.1 (Universal stress protein/MT2061); OSY41421.1 (Hypothetical protein); OSY40123.1 (Hypothetical protein); OSY40124.1 (Hypothetical protein); rpoE (ECF RNA polymerase sigma-E factor); OSY40126.1 (CsbD-like protein); OSY40127.1 (Hypothetical protein); OSY39389.1 (Hypothetical protein); ftpA (Fine tangled pili major subunit); OSY38484.1 (Universal stress protein); OSY38276.1 (Universal stress protein/MT2698); osmC (Peroxiredoxin OsmC); OSY36739.1 (Hypothetical protein); efe (2-oxoglutarate-dependent ethylene/succinate-forming enzyme); OSY36633.1 (Hypothetical protein); OSY36429.1 (Hypothetical protein); OSY36431.1 (Hypothetical protein); OSY36255.1 (Acetyltransferase (GNAT) family protein); OSY36256.1 (Hypothetical protein); stp_6 (Multidrug resistance protein stp); OSY36258.1 (Hypothetical protein); OSY36259.1 (NADPH-dependent FMN reductase); OSY36260.1 (Putative HTH-type transcriptional regulator/MT0914); OSY36262.1 (MarR family protein); OSY35269.1 (Universal stress protein/MSMEI_3859); dps (DNA protection during starvation protein) -> Mixed, incl. Universal stress protein A family, and CsbD-like
OSY43931.1 (CsbD-like protein); OSY43238.1 (Hypothetical protein); OSY43239.1 (Hypothetical protein); OSY43297.1 (Universal stress protein/MT2061); OSY43315.1 (Universal stress protein/MT2061); OSY41421.1 (Hypothetical protein); OSY39389.1 (Hypothetical protein); ftpA (Fine tangled pili major subunit); OSY38484.1 (Universal stress protein); OSY38276.1 (Universal stress protein/MT2698); osmC (Peroxiredoxin OsmC); OSY36739.1 (Hypothetical protein); efe (2-oxoglutarate-dependent ethylene/succinate-forming enzyme); OSY36633.1 (Hypothetical protein); OSY36429.1 (Hypothetical protein); OSY36431.1 (Hypothetical protein); OSY36255.1 (Acetyltransferase (GNAT) family protein); OSY36256.1 (Hypothetical protein); stp_6 (Multidrug resistance protein stp); OSY36258.1 (Hypothetical protein); OSY36259.1 (NADPH-dependent FMN reductase); OSY36260.1 (Putative HTH-type transcriptional regulator/MT0914); OSY36262.1 (MarR family protein); OSY35269.1 (Universal stress protein/MSMEI_3859); dps (DNA protection during starvation protein) -> Mixed, incl. Universal stress protein A family, and DNA-binding protein Dps
OSY43931.1 (CsbD-like protein); OSY43238.1 (Hypothetical protein); OSY43239.1 (Hypothetical protein); OSY43297.1 (Universal stress protein/MT2061); OSY43315.1 (Universal stress protein/MT2061); OSY41421.1 (Hypothetical protein); OSY39389.1 (Hypothetical protein); ftpA (Fine tangled pili major subunit); OSY38484.1 (Universal stress protein); OSY38276.1 (Universal stress protein/MT2698); osmC (Peroxiredoxin OsmC); OSY36739.1 (Hypothetical protein); efe (2-oxoglutarate-dependent ethylene/succinate-forming enzyme); OSY36633.1 (Hypothetical protein); OSY36429.1 (Hypothetical protein); OSY36431.1 (Hypothetical protein); OSY35269.1 (Universal stress protein/MSMEI_3859); dps (DNA protection during starvation protein) -> Mixed, incl. Universal stress protein A family, and DNA-binding protein Dps
OSY43931.1 (CsbD-like protein); OSY39389.1 (Hypothetical protein); ftpA (Fine tangled pili major subunit); OSY38484.1 (Universal stress protein); osmC (Peroxiredoxin OsmC); dps (DNA protection during starvation protein) -> Mixed, incl. DNA-binding protein Dps, and CsbD-like
OSY43297.1 (Universal stress protein/MT2061); OSY43315.1 (Universal stress protein/MT2061); OSY41421.1 (Hypothetical protein); OSY38276.1 (Universal stress protein/MT2698); OSY35269.1 (Universal stress protein/MSMEI_3859) -> Universal stress protein A family
OSY36255.1 (Acetyltransferase (GNAT) family protein); OSY36256.1 (Hypothetical protein); stp_6 (Multidrug resistance protein stp); OSY36258.1 (Hypothetical protein); OSY36259.1 (NADPH-dependent FMN reductase) -> Mixed, incl. Gcn5-related N-acetyltransferase, and NADPH-dependent FMN reductase
OSY40123.1 (Hypothetical protein); OSY40124.1 (Hypothetical protein); rpoE (ECF RNA polymerase sigma-E factor); OSY40126.1 (CsbD-like protein); OSY40127.1 (Hypothetical protein) -> Mixed, incl. CsbD-like, and Alkaline shock protein Asp23
OSY42747.1 (Universal stress protein/MT2061); OSY42748.1 (Phosphotransferase enzyme family protein); cdhR_2 (HTH-type transcriptional regulator CdhR); OSY42750.1 (Hypothetical protein); OSY42751.1 (Hypothetical protein) -> Mixed, incl. Universal stress protein A family, and DJ-1/PfpI family
mscL_1 (Large-conductance mechanosensitive channel); aroG_1 (Phospho-2-dehydro-3-deoxyheptonate aldolase, Phe-sensitive); OSY42400.1 (2-oxoglutaramate amidase); corA_1 (Magnesium transport protein CorA); OSY42185.1 (Hypothetical protein); OSY42187.1 (Putative neutral zinc metallopeptidase); OSY39258.1 (AAA-like domain protein); OSY37850.1 (Acetyltransferase (GNAT) family protein); yigZ (IMPACT family member YigZ); OSY37852.1 (Hypothetical protein); corA_3 (Magnesium transport protein CorA); hslR (Heat shock protein 15); OSY35371.1 (Hypothetical protein) -> Mixed, incl. CorA, cytoplasmic domain, and Cellular response to heat
mscL_1 (Large-conductance mechanosensitive channel); aroG_1 (Phospho-2-dehydro-3-deoxyheptonate aldolase, Phe-sensitive); OSY42400.1 (2-oxoglutaramate amidase); corA_1 (Magnesium transport protein CorA); OSY42187.1 (Putative neutral zinc metallopeptidase); OSY39258.1 (AAA-like domain protein); corA_3 (Magnesium transport protein CorA) -> Mixed, incl. CorA, cytoplasmic domain, and Large-conductance mechanosensitive channel
OSY37850.1 (Acetyltransferase (GNAT) family protein); yigZ (IMPACT family member YigZ); OSY37852.1 (Hypothetical protein); hslR (Heat shock protein 15); OSY35371.1 (Hypothetical protein) -> Mixed, incl. Cellular response to heat, and EF-G domain III/V-like
OSY38477.1 (Hypothetical protein); OSY38478.1 (Hypothetical protein); OSY38479.1 (Hypothetical protein); rpf2_2 (Resuscitation-promoting factor Rpf2 precursor); mdtL_3 (Multidrug resistance protein MdtL); OSY38482.1 (Hypothetical protein) -> Mixed, incl. Regulation of growth rate, and Domain of unknown function DUF418
